One subsystem of Merdicola_faecigallinarum_corn_gapFilled_adapted (ParkinsonLab/Chicken_microbiome), a genome-scale metabolic model of Candidatus Merdicola faecigallinarum: 10 reactions and 9 genes.

1. glutamate racemase, EC 5.1.1.3
   L-Glutamate <=> D-Glutamate  (cytosol)
   Genes: k141_228_4868_5608

2. UDP-N-acetylmuramoyl-L-alanine:D-glutamate ligase(ADP-forming), EC 6.3.2.9
   ATP + D-Glutamate + UDP-N-acetylmuramoyl-L-alanine => Phosphate + H+ + ADP + UDP-N-acetylmuramoyl-L-alanyl-D-glutamate  (cytosol)
   Genes: k141_146_1502_165

3. UDP-N-acetylmuramoyl-L-alanyl-D-glutamate:L-lysine gamma-ligase (ADP-forming), EC 6.3.2.7
   ATP + L-Lysine + UDP-N-acetylmuramoyl-L-alanyl-D-glutamate => Phosphate + H+ + ADP + UDP-N-acetylmuramoyl-L-alanyl-D-glutamyl-L-lysine  (cytosol)
   Genes: k141_225_3849_2419

4. UDP-N-acetylmuramoyl-L-alanyl-D-glutamyl-L-lysine:alanyl-D-alanine ligase (ADP-forming), EC 6.3.2.10
   ATP + Ala-Ala + UDP-N-acetylmuramoyl-L-alanyl-D-glutamyl-L-lysine => Phosphate + H+ + ADP + UDP-N-acetylmuramoyl-L-alanyl-D-glutamyl-L-lysyl-D-alanyl-D-alanine  (cytosol)
   Genes: k141_166_3815_5026

5. Phosphoenolpyruvate:UDP-N-acetyl-D-glucosamine 1-carboxyvinyl-transferase, EC 2.5.1.7
   Phosphoenolpyruvate + UDP-N-acetylglucosamine => Phosphate + UDP-N-acetylglucosamine enolpyruvate  (cytosol)
   Genes: k141_190_21061_22302 or k141_210_299_1552

6. UDP-N-acetylmuramate:NADP+ oxidoreductase, EC 1.3.1.98, 1.1.1.158
   H+ + NADH + UDP-N-acetylglucosamine enolpyruvate => NAD + UDP-MurNAc  (cytosol)
   Genes: k141_98_2560_3462

7. UDP-N-acetylmuramate:L-alanine ligase (ADP-forming), EC 6.3.2.8
   ATP + L-Alanine + UDP-MurNAc => Phosphate + H+ + ADP + UDP-N-acetylmuramoyl-L-alanine  (cytosol)
   Genes: k141_249_14418_15770

8. UDP-N-acetylmuramate:NADP+ oxidoreductase, EC 1.3.1.98, 1.1.1.158
   H+ + NADPH + UDP-N-acetylglucosamine enolpyruvate => NADP + UDP-MurNAc  (cytosol)
   Genes: k141_98_2560_3462

9. D-AlanineD-Alanine ligase (ADP-forming), EC 6.3.2.4
   ATP + 2 D-Alanine => Phosphate + H+ + ADP + Ala-Ala  (cytosol)
   Genes: k141_166_5230_6276

10. UDP-N-acetylmuramoyl-L-alanyl-D-glutamyl-meso-2,6-diaminoheptanedioate:D-alanyl-D-alanine ligase(ADP-forming), EC 6.3.2.10
   ATP + Ala-Ala + UDP-N-acetylmuramoyl-L-alanyl-D-gamma-glutamyl-meso-2-6-diaminopimelate => Phosphate + H+ + ADP + UDP-N-acetylmuramoyl-L-alanyl-D-glutamyl-6-carboxy-L-lysyl-D-alanyl- D-alanine  (cytosol)
   Genes: k141_166_3815_5026

Genes: k141_228_4868_5608, k141_190_21061_22302, k141_210_299_1552, k141_166_5230_6276, k141_146_1502_165, k141_225_3849_2419, k141_98_2560_3462, k141_249_14418_15770, k141_166_3815_5026

Subsystem: UDP-N-acetylmuramoyl-pentapeptide biosynthesis II (lysine-containing)